ANGEL2
Organism: Homo sapiens
Evidence: text mining, prediction, high-throughput screens or automatic expansion of pathway diagrams; not curated as such by hand
Identifier: Q5VTE6
Protein name: RNA 2',3'-cyclic phosphatase ANGEL2

Text-mined or predicted regulation:
Transcription factors without a cited paper, each regulates transcription of ANGEL2: CEBPA, CTCF, E2F4, ETS1, FOXP1, STAT1 [PAZAR, DoRothEA confidence D]; NRF1, YY1 [ENCODE-proximal]; ZFX [ReMap, DoRothEA confidence D]

Intercellular roles and location: intracellular